Tricarboxylic acid cycle in Advenella kashmirensis WT001

Class: Carbohydrate metabolism. Proteins placed by automatic annotation (unreviewed entries).

Sub-pathway: isocitrate from oxaloacetate
Step 1 of 2: citrate synthase (unknown stereospecificity) (EC 2.3.3.16); citrate (Si)-synthase (EC 2.3.3.1). Genes: gltA (TKWG_16565, I3UE15)
  oxaloacetate + acetyl-CoA + H2O = citrate + CoA + H(+) [RHEA:16845]
Step 1 of 2: citrate synthase (unknown stereospecificity) (EC 2.3.3.16); citrate (Si)-synthase (EC 2.3.3.1); 2-methylcitrate synthase (EC 2.3.3.5). Genes: TKWG_16615 (I3UE23), TKWG_19980 (I3UFI2)
  oxaloacetate + acetyl-CoA + H2O = citrate + CoA + H(+) [RHEA:16845]
  propanoyl-CoA + oxaloacetate + H2O = (2S,3S)-2-methylcitrate + CoA + H(+) [RHEA:23780]
Step 2 of 2: aconitate hydratase (EC 4.2.1.3). Genes: acnA (TKWG_16670, I3UE32)
  citrate = D-threo-isocitrate [RHEA:10336]

Sub-pathway: succinate from succinyl-CoA (ligase route)
Step 1 of 1: succinate--CoA ligase (ADP-forming) (EC 6.2.1.5); succinate--CoA ligase (GDP-forming) (EC 6.2.1.4). Genes: sucD (TKWG_10865, I3UBM5)
  succinate + ATP + CoA = succinyl-CoA + ADP + phosphate [RHEA:17661]
  GTP + succinate + CoA = succinyl-CoA + GDP + phosphate [RHEA:22120]

Sub-pathway: fumarate from succinate (eukaryal route)
Step 1 of 1: succinate dehydrogenase (EC 1.3.5.1). Genes: sdhA (TKWG_16580, I3UE18)
  a quinone + succinate = fumarate + a quinol [RHEA:40523]

Sub-pathway: (S)-malate from fumarate
Step 1 of 1: fumarate hydratase (EC 4.2.1.2). Genes: fumC (TKWG_24885, I3UHN6)
  (S)-malate = fumarate + H2O [RHEA:12460]

Not placed at a step:
Other members. Genes: TKWG_02025 (I3U7R7), TKWG_08875 (I3UAT1), TKWG_16585 (I3UE19), TKWG_21525 (I3UG54), TKWG_21640 (I3UG71)
